L-proline degradation into L-glutamate in Scleroderma citrinum Foug A

Class: Amino-acid degradation. Proteins placed by automatic annotation (unreviewed entries).

Sub-pathway: L-glutamate from L-proline
Step 2 of 2: L-glutamate gamma-semialdehyde dehydrogenase (EC 1.2.1.88). Genes: SCLCIDRAFT_116962 (A0A0C2ZQ70)
  L-glutamate 5-semialdehyde + NAD(+) + H2O = L-glutamate + NADH + 2 H(+) [RHEA:30235]
